A KEGG organism pathway
Organism: Spiroplasma monobiae (Prokaryotes > Bacteria > Mycoplasmatota > Spiroplasma)
Genes are placed on KEGG's reference pathway by orthology. The organism may not use every step.
Only part of this genome's gene assignments is listed here.

## Genes
  dnaC (SMONO_v1c00250): replicative DNA helicase [K02314; EC 5.6.2.3]
  dnaG (SMONO_v1c05470): DNA primase [K02316; EC 2.7.7.101]
  polA (SMONO_v1c06810): DNA polymerase I [K02335; EC 2.7.7.7]
  dnaE (SMONO_v1c06820): DNA polymerase III subunit alpha [K02337; EC 2.7.7.7]
  dnaN (SMONO_v1c00020): DNA polymerase III subunit beta [K02338; EC 2.7.7.7]
  holA (SMONO_v1c04470): DNA polymerase III subunit delta [K02340; EC 2.7.7.7]
  holB (SMONO_v1c00100): DNA polymerase III subunit delta' [K02341; EC 2.7.7.7]
  dnaX (SMONO_v1c00070): DNA polymerase III subunit gamma/tau [K02343; EC 2.7.7.7]
  dnaB (SMONO_v1c06790): replication initiation and membrane attachment protein [K03346]
  ruvA (SMONO_v1c03940): holliday junction DNA helicase RuvA [K03550]
  ruvB (SMONO_v1c03950): holliday junction DNA helicase RuvB [K03551; EC 5.6.2.4]
  recA (SMONO_v1c02500): recombination protein RecA [K03553]
  recD (SMONO_v1c03820): exodeoxyribonuclease V alpha subunit [K03581; EC 3.1.11.5]
  recO (SMONO_v1c05490): DNA repair protein RecO (recombination protein O) [K03584]
  pcrA (SMONO_v1c00940): ATP-dependent DNA helicase UvrD/PcrA/SRS2 [K03657; EC 5.6.2.4]
  recU (SMONO_v1c02470): recombination protein U [K03700]
  polC (SMONO_v1c05610): DNA polymerase III subunit alpha, Gram-positive type [K03763; EC 2.7.7.7]
  recR (SMONO_v1c00080): recombination protein RecR [K06187]
  dnaI (SMONO_v1c06780): primosomal protein DnaI [K11144]

Name of this pathway: Homologous recombination - Spiroplasma monobiae
KEGG pathway smoo03440
Class: Genetic Information Processing > Replication and repair

Homologous recombination (HR) is essential for the accurate repair of DNA double-strand breaks (DSBs), potentially lethal lesions. HR takes place in the late S-G2 phase of the cell cycle and involves the generation of a single-stranded region of DNA, followed by strand invasion, formation of a Holliday junction, DNA synthesis using the intact strand as a template, branch migration and resolution. It is investigated that RecA/Rad51 family proteins play a central role. The breast cancer susceptibility protein Brca2 and the RecQ helicase BLM (Bloom syndrome mutated) are tumor suppressors that maintain genome integrity, at least in part, through HR.
